Membrane bioenergetics in Pseudonocardia acaciae DSM 45401
Subsystem of EMBL GEMs Pseudonocardia acaciae DSM 45401, a genome-scale metabolic model of Pseudonocardia acaciae DSM 45401. It holds 3 reactions and 5 genes.
The model file names no subsystems; reactions are grouped by the subsystem or pathway that their identifiers have in BiGG, VMH, KEGG or MetaCyc, so a group may be only a fragment of its pathway.

reaction | equation | compartment | EC | gene rule | PMID
FMN reductase  NADPH dependent | FMN + H+ + Nicotinamide adenine dinucleotide phosphate - reduced → Nicotinamide adenine dinucleotide phosphate + Flavin mononucleotide reduced | cytosol | - | WP_028927248.1 | -
NADH dehydrogenase  Menaquinone 7  no proton | H+ + Nicotinamide adenine dinucleotide - reduced + Menaquinone 7 → Nicotinamide adenine dinucleotide + Menaquinol 7 | cytosol | - | WP_028921642.1 or WP_028926779.1 | -
Nitrate reductase | 2 H+ [cytosol] + Nitrate [cytosol] + Menaquinol 7 [cytosol] → H2O [cytosol] + Nitrite [cytosol] + 2 H+ [extracellular space] + Menaquinone 7 [cytosol] | several | - | WP_028923607.1 and WP_028923608.1 | -

Genes: WP_028927248.1, WP_028921642.1, WP_028926779.1, WP_028923607.1, WP_028923608.1